A KEGG organism pathway
Organism: Tachysurus fulvidraco (yellow catfish) (Eukaryotes > Animals > Fishes > Siluriformes)
The steps and any description are KEGG's general ones. This genome's genes are matched to them by orthology.

[Genes]
* cdk7 (113637747): cyclin-dependent kinase 7 [K02202; EC 2.7.11.22, 2.7.11.23]
* tbpl1 (113658914): TATA box-binding protein-like 1 isoform X1 [K03120]
* tbpl2 (113659388): TATA box-binding protein-like 2 isoform X1 [K03120]
* tbp (113661061): TATA-box-binding protein [K03120]
* gtf2a1 (113647933): transcription initiation factor TFIIA large subunit [K03122]
* gtf2a1l (113650044): transcription initiation factor TFIIA large subunit [K03122]
* gtf2a2 (113646115): transcription initiation factor TFIIA small subunit [K03123]
* gtf2b (113645172): transcription initiation factor TFIIB [K03124]
* taf1 (113643847): transcription initiation factor TFIID subunit 1 isoform X1 [K03125; EC 2.3.1.48, 2.7.11.1]
* taf12 (113644472): transcription initiation factor TFIID subunit 12 [K03126]
* taf13 (113658171): transcription initiation factor TFIID subunit 13 [K03127]
* taf2 (113652808): transcription initiation factor TFIID subunit 2 [K03128]
* taf4l (113635752): transcription initiation factor TFIID subunit 4 [K03129]
* 113652471: transcription initiation factor TFIID subunit 4-like isoform X1 [K03129]
* taf4 (113661837): transcription initiation factor TFIID subunit 4 isoform X1 [K03129]
* taf4b (113663983): transcription initiation factor TFIID subunit 4 isoform X1 [K03129]
* taf5 (113649046): transcription initiation factor TFIID subunit 5 [K03130]
* taf5l (113663599): TAF5-like RNA polymerase II p300/CBP-associated factor-associated factor 65 kDa subunit 5L [K03130]
* taf6l (113657635): TAF6-like RNA polymerase II p300/CBP-associated factor-associated factor 65 kDa subunit 6L isoform X1 [K03131]
* taf6 (113663979): transcription initiation factor TFIID subunit 6 [K03131]
* taf7 (113635874): transcription initiation factor TFIID subunit 7 isoform X1 [K03132]
* taf10 (113656004): transcription initiation factor TFIID subunit 10 [K03134]
* taf11 (113650730): transcription initiation factor TFIID subunit 11 [K03135]
* gtf2e1 (113641062): transcription initiation factor TFIIE subunit alpha [K03136]
* gtf2e2 (113660717): transcription initiation factor TFIIE subunit beta [K03137]
* gtf2f1 (113662460): transcription initiation factor TFIIF subunit alpha [K03138]
* gtf2f2b (113654140): transcription initiation factor TFIIF subunit beta [K03139; EC 5.6.2.-]
* gtf2f2a (113663635): transcription initiation factor TFIIF subunit beta [K03139; EC 5.6.2.-]
* gtf2h1 (113654049): general transcription factor IIH subunit 1 [K03141]
* 125145311: general transcription factor IIH subunit 1-like [K03141]
* gtf2h2 (113639747): general transcription factor IIH subunit 2 [K03142]
* gtf2h3 (113642253): general transcription factor IIH subunit 3 isoform X2 [K03143]
* gtf2h4 (113634766): general transcription factor IIH subunit 4 [K03144]
* ccnh (113637622): cyclin-H [K06634]
* mnat1 (113655711): CDK-activating kinase assembly factor MAT1 [K10842]
* ercc3 (113651070): general transcription and DNA repair factor IIH helicase subunit XPB [K10843; EC 5.6.2.4]
* ercc2 (113643656): general transcription and DNA repair factor IIH helicase subunit XPD [K10844; EC 5.6.2.3]
* gtf2h5 (113650528): general transcription factor IIH subunit 5 [K10845]
* taf9 (113662470): transcription initiation factor TFIID subunit 9 [K14535]
* 113642035: transcription initiation factor TFIID subunit 8 [K14649]
* taf3 (113647277): transcription initiation factor TFIID subunit 3 [K14650]

Name of this pathway: Basal transcription factors - Tachysurus fulvidraco (yellow catfish)
KEGG pathway tfd03022
Class: Genetic Information Processing > Transcription
